Pathway: Nicotinate and nicotinamide metabolism - Kwoniella shandongensis
KEGG pathway ksn00760
Organism: Kwoniella shandongensis (Eukaryotes > Fungi > Basidiomycetes > Tremellomycetes)
Projected from a reference pathway through KEGG orthologs, so not all of it need apply to this organism.
Only part of this genome's gene assignments is listed here.
Class: Metabolism > Metabolism of cofactors and vitamins

[NAD biosynthesis, aspartate => quinolinate => NAD (module M00115, partly present)]
1. L-Aspartate => Iminoaspartate. Reaction R00481 or R07410 or R07407.
2. Iminoaspartate => Quinolinate. Reaction R04292.
3. Quinolinate => Nicotinate D-ribonucleotide. Nicotinate D-ribonucleotide + Diphosphate + CO2 <=> Quinolinate + 5-Phospho-alpha-D-ribose 1-diphosphate (R03348, EC 2.4.2.19). Catalysed by nicotinate-nucleotide pyrophosphorylase (carboxylating): CI109_102436 (43588543).
4. Nicotinate D-ribonucleotide <=> Deamino-NAD+. ATP + Nicotinate D-ribonucleotide <=> Diphosphate + Deamino-NAD+ (R03005, EC 2.7.7.1, 2.7.7.18). Catalysed by nicotinamide mononucleotide adenylyltransferase: CI109_105824 (43588461).
5. Deamino-NAD+ => NAD+. ATP + Deamino-NAD+ + L-Glutamine + H2O <=> AMP + Diphosphate + NAD+ + L-Glutamate (R00257, EC 6.3.5.1). Catalysed by NAD+ synthase (glutamine-hydrolysing): CI109_106820 (43586224).

[Further reactions]
Succinate semialdehyde => Succinate. Succinate semialdehyde + NAD+ + H2O <=> Succinate + NADH + H+ (R00713, EC 1.2.1.16). Catalysed by succinate-semialdehyde dehydrogenase / glutarate-semialdehyde dehydrogenase: CI109_106554 (43588036).
Succinate semialdehyde => Succinate. Succinate semialdehyde + NADP+ + H2O <=> Succinate + NADPH + H+ (R00714, EC 1.2.1.16, 1.2.1.79). Catalysed by succinate-semialdehyde dehydrogenase / glutarate-semialdehyde dehydrogenase: CI109_106554.
Nicotinate D-ribonucleotide <=> Nicotinate. Nicotinate D-ribonucleotide + Diphosphate + ADP + Orthophosphate <=> Nicotinate + 5-Phospho-alpha-D-ribose 1-diphosphate + ATP + H2O + H+ (R01724, EC 6.3.4.21). Catalysed by nicotinate phosphoribosyltransferase: CI109_102813 (43585305).
Nicotinate D-ribonucleotide => Nicotinate D-ribonucleoside. Nicotinate D-ribonucleotide + H2O <=> Nicotinate D-ribonucleoside + Orthophosphate (R03346, EC 3.1.3.5). Catalysed by 5'-nucleotidase: CI109_105465 (43587486).
Deamino-NAD+ => Nicotinate D-ribonucleotide. Deamino-NAD+ + H2O <=> AMP + Nicotinate D-ribonucleotide (R03004, EC 3.6.1.22). Catalysed by NAD+ diphosphatase: CI109_103633 (43585976).
NAD+ => Nicotinamide D-ribonucleotide. NAD+ + H2O <=> AMP + Nicotinamide D-ribonucleotide (R00103, EC 3.6.1.22). Catalysed by NAD+ diphosphatase: CI109_103633.
Nicotinamide D-ribonucleotide <=> NAD+. ATP + Nicotinamide D-ribonucleotide <=> Diphosphate + NAD+ (R00137, EC 2.7.7.1, 2.7.7.18). Catalysed by nicotinamide mononucleotide adenylyltransferase: CI109_105824.
NAD+ => NADP+. ATP + NAD+ <=> ADP + NADP+ (R00104, EC 2.7.1.23). Catalysed by NAD+ kinase: CI109_104125 (43588261).
NAD+ => Nicotinamide. NAD+ + Histone N6-acetyl-L-lysine + H2O <=> Nicotinamide + Histone-L-lysine + O-Acetyl-ADP-ribose + H+ (R10633, EC 2.3.1.286). Catalysed by NAD-dependent protein deacetylase SIR2: CI109_101673 (43586504).
NAD+ => Nicotinamide. NAD+ + Protein N6-acetyl-L-lysine + H2O <=> Nicotinamide + Protein lysine + O-Acetyl-ADP-ribose + H+ (R10634, EC 2.3.1.286). Catalysed by NAD-dependent protein deacetylase SIR2: CI109_101673.
Nicotinamide D-ribonucleotide => Nicotinamide-beta-riboside. Nicotinamide D-ribonucleotide + H2O <=> Nicotinamide-beta-riboside + Orthophosphate (R02323, EC 3.1.3.5). Catalysed by 5'-nucleotidase: CI109_105465.
